Cysteine Metabolism in Lutibacter profundi LP1
Subsystem of EMBL GEMs Lutibacter profundi LP1, a genome-scale metabolic model of Lutibacter profundi LP1. It holds 13 reactions and 19 genes.
The model file names no subsystems; reactions are grouped by the subsystem or pathway that their identifiers have in BiGG, VMH, KEGG or MetaCyc, so a group may be only a fragment of its pathway.

1. Alanyl aminopeptidase (cys-gly) (AMPTASECG), EC 3.4.13.18
   Cys-Gly + H2O → L-Cysteine + Glycine  (cytosol)
   Genes: WP_068205803.1 or WP_068206274.1 or WP_068211139.1

2. Cysteine synthase  Thiosulfate (AHSERL4), EC 2.5.1.47, 2.5.1.49, 4.2.99.8
   O-Acetyl-L-serine + Reduced thioredoxin + Thiosulfate ⇌ Acetate + L-Cysteine + H+ + Sulfite + Oxidized thioredoxin  (cytosol)

3. Cysteine Desulfhydrase (CYSDS), EC 4.4.1.8
   L-Cysteine + H2O → Hydrogen sulfide + Ammonium + Pyruvate  (cytosol)
   Genes: WP_068207529.1 or WP_068209443.1 or WP_068210444.1

4. Cysteine synthase (CYSS), EC 2.5.1.65
   O-Acetyl-L-serine + Hydrogen sulfide → Acetate + L-Cysteine + H+  (cytosol)
   Genes: WP_068205627.1 or WP_068210050.1

5. Cysteine desulfurase (CYSDSF)
   L-Cysteine → L-Alanine + Sulfur  (cytosol)
   Genes: WP_068206274.1

6. Cysteine transaminase (CYSTA), EC 2.6.1.3
   2-Oxoglutarate + L-Cysteine ⇌ L-Glutamate + Mercaptopyruvate  (cytosol)
   Genes: WP_068207391.1

7. Sulfate adenyltransferase (SADT2), EC 2.7.7.4
   ATP + GTP + H2O + Sulfate → Adenosine 5'-phosphosulfate + GDP + Phosphate + Diphosphate  (cytosol)
   Genes: WP_068206653.1 or (WP_068207516.1 and WP_068207519.1)

8. Adenylyl-sulfate kinase (ADSK), EC 2.7.1.25
   Adenosine 5'-phosphosulfate + ATP → ADP + H+ + 3'-Phosphoadenylyl sulfate  (cytosol)
   Genes: WP_082703834.1 or (WP_068207516.1 and WP_068207519.1)

9. Phosphoadenylyl-sulfate reductase (thioredoxin) (PAPSR), EC 1.8.4.8
   3'-Phosphoadenylyl sulfate + Reduced thioredoxin → 2 H+ + Adenosine 3',5'-bisphosphate + Sulfite + Oxidized thioredoxin  (cytosol)
   Genes: WP_068207493.1 or WP_068207522.1 or (WP_068207493.1 and WP_068207522.1) or (WP_068207522.1 and WP_068208660.1)

10. 3',5'-bisphosphate nucleotidase (BPNT), EC 3.1.3.7
   H2O + Adenosine 3',5'-bisphosphate → AMP + Phosphate  (cytosol)
   Genes: WP_068207184.1

11. Serine O-acetyltransferase (SERAT), EC 2.3.1.30
   Acetyl-CoA + L-Serine ⇌ O-Acetyl-L-serine + CoA  (cytosol)
   Genes: WP_068208317.1 or WP_068210053.1

12. O-acetyl-L-serine sulfhydrylase (SLCYSS), EC 2.5.1.47
   O-Acetyl-L-serine + Thiosulfate → Acetate + S-Sulfo-L-cysteine  (cytosol)
   Genes: WP_068210050.1

13. S-sulfo-L-cysteine sulfite lyase (SCYSSL)
   2 Reduced glutathione + S-Sulfo-L-cysteine → L-Cysteine + Oxidized glutathione + H+ + Sulfite  (cytosol)